# Pentose and glucuronate interconversions - Hahella aquimaris
KEGG pathway hahh00040
Organism: Hahella aquimaris (Prokaryotes > Bacteria > other Gammaproteobacteria > Hahella)
Derived from the reference map by orthology, which does not show that the pathway is active here.
Class: Metabolism > Carbohydrate metabolism

Reactions:
* UDP-glucose <=> UDP-glucuronate. UDP-glucose + H2O + 2 NAD+ <=> UDP-glucuronate + 2 NADH + 2 H+ (R00286, EC 1.1.1.22). Catalysed by UDPglucose 6-dehydrogenase: O5O45_03075, O5O45_04260.
* D-Xylulose <=> D-Xylulose 5-phosphate. ATP + D-Xylulose <=> ADP + D-Xylulose 5-phosphate (R01639, EC 2.7.1.17). Catalysed by xylulokinase: xylB (O5O45_11040).
* Pectate => Digalacturonate. Pectate + H2O <=> Digalacturonate + Pectate (R02360, EC 3.2.1.15). Catalysed by polygalacturonase: O5O45_11015.
* D-Glucose 1-phosphate => UDP-glucose. UTP + D-Glucose 1-phosphate <=> Diphosphate + UDP-glucose (R00289, EC 2.7.7.9). Catalysed by UTP--glucose-1-phosphate uridylyltransferase: galU (O5O45_03280).
* Pectate => D-Galacturonate. Pectate + H2O <=> D-Galacturonate + Pectate (R01982, EC 3.2.1.15). Catalysed by polygalacturonase: O5O45_11015.
* D-Ribulose 5-phosphate <=> D-Xylulose 5-phosphate (R01529, EC 5.1.3.1). Catalysed by ribulose-phosphate 3-epimerase: rpe (O5O45_29645).
* D-Ribulose <=> D-Ribulose 5-phosphate. ATP + D-Ribulose <=> ADP + D-Ribulose 5-phosphate (R01526, EC 2.7.1.16). Catalysed by ribulokinase: O5O45_06280.
* L-Ribulose <=> L-Ribulose 5-phosphate. ATP + L-Ribulose <=> ADP + L-Ribulose 5-phosphate (R02439, EC 2.7.1.16). Catalysed by ribulokinase: O5O45_06280.
